Organism: Mycolicibacterium vaccae ATCC 25954. Proteins placed by automatic annotation (unreviewed entries).

Sub-pathway: L-tryptophan from chorismate
Step 1 of 5: anthranilate synthase (EC 4.1.3.27). Genes: trpE (MVAC_28973, K0UBY9)
  chorismate + L-glutamine = anthranilate + pyruvate + L-glutamate + H(+) [RHEA:21732]
Step 2 of 5: anthranilate phosphoribosyltransferase (EC 2.4.2.18). Genes: trpD (MVAC_13266, K0VDM4)
  N-(5-phospho-beta-D-ribosyl)anthranilate + diphosphate = 5-phospho-alpha-D-ribose 1-diphosphate + anthranilate [RHEA:11768]
Step 3 of 5: phosphoribosylanthranilate isomerase (EC 5.3.1.24); 1-(5-phosphoribosyl)-5-[(5-phosphoribosylamino)methylideneamino]imidazole-4-carboxamide isomerase (EC 5.3.1.16). Genes: priA (MVAC_29003, K0UAQ6)
  N-(5-phospho-beta-D-ribosyl)anthranilate = 1-(2-carboxyphenylamino)-1-deoxy-D-ribulose 5-phosphate [RHEA:21540]
  1-(5-phospho-beta-D-ribosyl)-5-[(5-phospho-beta-D-ribosylamino)methylideneamino]imidazole-4-carboxamide = 5-[(5-phospho-1-deoxy-D-ribulos-1-ylimino)methylamino]-1-(5-phospho-beta-D-ribosyl)imidazole-4-carboxamide [RHEA:15469]
Step 4 of 5: indole-3-glycerol-phosphate synthase (EC 4.1.1.48). Genes: trpC (MVAC_28963, K0V0A2)
  1-(2-carboxyphenylamino)-1-deoxy-D-ribulose 5-phosphate + H(+) = (1S,2R)-1-C-(indol-3-yl)glycerol 3-phosphate + CO2 + H2O [RHEA:23476]
Step 5 of 5: tryptophan synthase (EC 4.2.1.20). Genes: trpA (MVAC_28953, K0UAP4), trpB (MVAC_28958, K0UPE2), MVAC_11102 (K0UXM6)
  (1S,2R)-1-C-(indol-3-yl)glycerol 3-phosphate + L-serine = D-glyceraldehyde 3-phosphate + L-tryptophan + H2O [RHEA:10532]

Pathway: L-tryptophan biosynthesis (amino-acid biosynthesis) in Mycolicibacterium vaccae ATCC 25954.
